A KEGG organism pathway
Organism: Dactylosporangium fulvum (Prokaryotes > Bacteria > Actinomycetota > Dactylosporangium)
Projected from a reference pathway through KEGG orthologs, so not all of it need apply to this organism.

Reactions:
* O-1-Alk-1-enyl-2-acyl-sn-glycero-3-phosphoethanolamine => 1-Alkenyl-2-acylglycerol. O-1-Alk-1-enyl-2-acyl-sn-glycero-3-phosphoethanolamine + H2O <=> 1-Alkenyl-2-acylglycerol + Ethanolamine phosphate (R07381, EC 3.1.4.3). Catalysed by phospholipase C: Dfulv_21270.
* Acylglycerone phosphate => O-Alkylglycerone phosphate. Acylglycerone phosphate + Long-chain alcohol <=> O-Alkylglycerone phosphate + Long-chain acid anion (R04311, EC 2.5.1.26). Catalysed by alkyldihydroxyacetonephosphate synthase: Dfulv_05985.

The pathway described above: Ether lipid metabolism - Dactylosporangium fulvum
KEGG pathway dfu00565
Class: Metabolism > Lipid metabolism
